L-arginine degradation via AST pathway in Amantichitinum ursilacus

Class: Amino-acid degradation. Proteins placed by automatic annotation (unreviewed entries).

Sub-pathway: L-glutamate and succinate from L-arginine
Step 2 of 5: N-succinylarginine dihydrolase (EC 3.5.3.23). Genes: astB (WG78_00605, A0A0N0XNE5)
  N(2)-succinyl-L-arginine + 2 H2O + 2 H(+) = N(2)-succinyl-L-ornithine + 2 NH4(+) + CO2 [RHEA:19533]
Step 4 of 5: succinylglutamate-semialdehyde dehydrogenase (EC 1.2.1.71). Genes: astD (WG78_00600, A0A0N1JTT9)
  N-succinyl-L-glutamate 5-semialdehyde + NAD(+) + H2O = N-succinyl-L-glutamate + NADH + 2 H(+) [RHEA:10812]
Step 5 of 5: succinylglutamate desuccinylase (EC 3.5.1.96). Genes: astE (WG78_00610, A0A0N0XLD8)
  N-succinyl-L-glutamate + H2O = L-glutamate + succinate [RHEA:15169]
